# Nicotinate and nicotinamide metabolism - Exiguobacterium sp. U13-1
KEGG pathway exu00760
Organism: Exiguobacterium sp. U13-1 (Prokaryotes > Bacteria > Bacilli > Exiguobacterium)
Projected from a reference pathway through KEGG orthologs, so not all of it need apply to this organism.
Class: Metabolism > Metabolism of cofactors and vitamins

NAD biosynthesis, aspartate => quinolinate => NAD (module M00115, complete in this genome):
1) L-Aspartate => Iminoaspartate. L-Aspartate + Oxygen <=> Iminoaspartate + Hydrogen peroxide (R00481, EC 1.4.3.16). Catalysed by L-aspartate oxidase: ESP131_13825.
2) Iminoaspartate => Quinolinate. Quinolinate + 2 H2O + Orthophosphate <=> Iminoaspartate + Glycerone phosphate (R04292, EC 2.5.1.72). Catalysed by quinolinate synthase: ESP131_13815.
3) Quinolinate => Nicotinate D-ribonucleotide. Nicotinate D-ribonucleotide + Diphosphate + CO2 <=> Quinolinate + 5-Phospho-alpha-D-ribose 1-diphosphate (R03348, EC 2.4.2.19). Catalysed by nicotinate-nucleotide pyrophosphorylase (carboxylating): ESP131_13820.
4) Nicotinate D-ribonucleotide <=> Deamino-NAD+. ATP + Nicotinate D-ribonucleotide <=> Diphosphate + Deamino-NAD+ (R03005, EC 2.7.7.18). Catalysed by nicotinate-nucleotide adenylyltransferase: ESP131_06465.
5) Deamino-NAD+ => NAD+. ATP + Deamino-NAD+ + Ammonia <=> AMP + Diphosphate + NAD+ (R00189, EC 6.3.1.5). Catalysed by NAD+ synthase: ESP131_13440.

Further reactions:
  Succinate semialdehyde => Succinate. Succinate semialdehyde + NAD+ + H2O <=> Succinate + NADH + H+ (R00713, EC 1.2.1.16). Catalysed by succinate-semialdehyde dehydrogenase / glutarate-semialdehyde dehydrogenase: gabD (ESP131_03790), gabD (ESP131_11430).
  Succinate semialdehyde => Succinate. Succinate semialdehyde + NADP+ + H2O <=> Succinate + NADPH + H+ (R00714, EC 1.2.1.16, 1.2.1.79). Catalysed by succinate-semialdehyde dehydrogenase / glutarate-semialdehyde dehydrogenase: gabD.
  Nicotinate D-ribonucleotide <=> Nicotinate. Nicotinate D-ribonucleotide + Diphosphate + ADP + Orthophosphate <=> Nicotinate + 5-Phospho-alpha-D-ribose 1-diphosphate + ATP + H2O + H+ (R01724, EC 6.3.4.21). Catalysed by nicotinate phosphoribosyltransferase: ESP131_01035.
  Nicotinate D-ribonucleotide => Nicotinate D-ribonucleoside. Nicotinate D-ribonucleotide + H2O <=> Nicotinate D-ribonucleoside + Orthophosphate (R03346, EC 3.1.3.5). Catalysed by 5'-nucleotidase: ESP131_14945.
  Nicotinate D-ribonucleoside <=> Nicotinate. Nicotinate D-ribonucleoside + Orthophosphate <=> Nicotinate + alpha-D-Ribose 1-phosphate + H+ (R02295, EC 2.4.2.1). Catalysed by purine-nucleoside phosphorylase: ESP131_07625; purine-nucleoside phosphorylase: ESP131_05525.
  Nicotinamide D-ribonucleotide <=> NAD+. ATP + Nicotinamide D-ribonucleotide <=> Diphosphate + NAD+ (R00137, EC 2.7.7.18). Catalysed by nicotinate-nucleotide adenylyltransferase: ESP131_06465.
  NAD+ => NADP+. ATP + NAD+ <=> ADP + NADP+ (R00104, EC 2.7.1.23). Catalysed by NAD+ kinase: ESP131_13540, ppnK (ESP131_14445).
  Nicotinamide D-ribonucleotide => Nicotinamide-beta-riboside. Nicotinamide D-ribonucleotide + H2O <=> Nicotinamide-beta-riboside + Orthophosphate (R02323, EC 3.1.3.5). Catalysed by 5'-nucleotidase: ESP131_14945.
  Nicotinamide-beta-riboside <=> Nicotinamide. Nicotinamide-beta-riboside + Orthophosphate <=> Nicotinamide + alpha-D-Ribose 1-phosphate (R02294, EC 2.4.2.1). Catalysed by purine-nucleoside phosphorylase: ESP131_07625; purine-nucleoside phosphorylase: ESP131_05525.

Modules complete in this genome:
  NAD biosynthesis, aspartate => quinolinate => NAD (M00115)
